7,8-dihydroneopterin triphosphate biosynthesis in Gemella haemolysans ATCC 10379

Class: Cofactor biosynthesis. Proteins placed by automatic annotation (unreviewed entries).

Sub-pathway: 7,8-dihydroneopterin triphosphate from GTP
Step 1 of 1: GTP cyclohydrolase I (EC 3.5.4.16). Genes: folE (GEMHA0001_1654, C5NWY6)
  GTP + H2O = 7,8-dihydroneopterin 3'-triphosphate + formate + H(+) [RHEA:17473]
